CMP-3-deoxy-D-manno-octulosonate biosynthesis in Candidatus Thiodiazotropha endolucinida

Class: Nucleotide-sugar biosynthesis. Proteins placed by automatic annotation (unreviewed entries).

Sub-pathway: CMP-3-deoxy-D-manno-octulosonate from 3-deoxy-D-manno-octulosonate and CTP
Step 1 of 1: 3-deoxy-manno-octulosonate cytidylyltransferase (EC 2.7.7.38). Genes: kdsB (CODIS_16280, A0A7Z0VMC3)
  3-deoxy-alpha-D-manno-oct-2-ulosonate + CTP = CMP-3-deoxy-beta-D-manno-octulosonate + diphosphate [RHEA:23448]
